Organism: Deinococcus peraridilitoris DSM 19664. Proteins placed by automatic annotation (unreviewed entries).

Sub-pathway: L-homoserine from L-aspartate
Step 1 of 3: aspartate kinase (EC 2.7.2.4). Genes: Deipe_3694 (L0A7W0)
  L-aspartate + ATP = 4-phospho-L-aspartate + ADP [RHEA:23776]
Step 2 of 3: aspartate-semialdehyde dehydrogenase (EC 1.2.1.11). Genes: asd (Deipe_0896, L0A0C1)
  L-aspartate 4-semialdehyde + phosphate + NADP(+) = 4-phospho-L-aspartate + NADPH + H(+) [RHEA:24284]
Step 3 of 3: homoserine dehydrogenase (EC 1.1.1.3). Genes: Deipe_0171 (K9ZYE3)
  L-homoserine + NADP(+) = L-aspartate 4-semialdehyde + NADPH + H(+) [RHEA:15761]

Sub-pathway: L-methionine from L-homocysteine (MetH route)
Step 1 of 1: methionine synthase (EC 2.1.1.13). Genes: Deipe_3604 (L0A769)
  (6S)-5-methyl-5,6,7,8-tetrahydrofolate + L-homocysteine = (6S)-5,6,7,8-tetrahydrofolate + L-methionine [RHEA:11172]

Sub-pathway: O-acetyl-L-homoserine from L-homoserine
Step 1 of 1: homoserine O-acetyltransferase (EC 2.3.1.31). Genes: metXA (Deipe_3730, L0A5N7)
  L-homoserine + acetyl-CoA = O-acetyl-L-homoserine + CoA [RHEA:13701]

Pathway: L-methionine biosynthesis via de novo pathway (amino-acid biosynthesis) in Deinococcus peraridilitoris DSM 19664.
